Organism: Aureobasidium pullulans EXF-150. Proteins placed by automatic annotation (unreviewed entries).

Other members. Genes: M438DRAFT_391309 (A0A074XID6)

Pathway: ergot alkaloid biosynthesis (alkaloid biosynthesis) in Aureobasidium pullulans EXF-150.
